Organism: Eucalyptus grandis
Source: MapMan bin assignment (PLAZA 5.0)

Genes assigned to this bin (2):
- LOC104419720 (gamma carbonic anhydrase 1, mitochondrial)
- LOC104449011 (gamma carbonic anhydrase 1, mitochondrial)

MapMan bin: Cellular respiration > oxidative phosphorylation > NADH dehydrogenase complex > non-core modules > carbonic anhydrase component (gamma-CA)
Identifier: 2.4.1.4.10
Parent bin: Cellular respiration > oxidative phosphorylation > NADH dehydrogenase complex > non-core modules
